One subsystem of EMBL GEMs Rhizobium etli CFN 42, a genome-scale metabolic model of Rhizobium etli CFN 42: 6 reactions and 6 genes.
The model file names no subsystems; reactions are grouped by the subsystem or pathway that their identifiers have in BiGG, VMH, KEGG or MetaCyc, so a group may be only a fragment of its pathway.

1. 3  nucleotidase  3  AMP, EC 3.1.3.6
   H2O + 3'-AMP => Adenosine + Phosphate  (cytosol)
   Genes: WP_011425058.1

2. 3  nucleotidase  3  UMP, EC 3.1.3.6
   H2O + 3'-UMP => Phosphate + Uridine  (cytosol)
   Genes: WP_011425058.1

3. 3  nucleotidase  3  cMP, EC 3.1.3.6
   H2O + 3'-cmp => Cytidine + Phosphate  (cytosol)
   Genes: WP_011425058.1

4. 3  nucleotidase  guanosine 3  phosphate, EC 3.1.3.6
   H2O + 3'-GMP => Guanosine + Phosphate  (cytosol)
   Genes: WP_011425058.1

5. Phosphoribosylformylglycinamidine synthase, EC 6.3.5.3
   ATP + N2-Formyl-N1-(5-phospho-D-ribosyl)glycinamide + L-Glutamine + H2O => ADP + 2-(Formamido)-N1-(5-phospho-D-ribosyl)acetamidine + L-Glutamate + 2 H+ + Phosphate  (cytosol)
   Genes: WP_011425539.1 and WP_011425541.1 and WP_011425546.1

6. Uricase, EC 1.7.3.3
   2 H2O + O2 + Urate => Allantoin + CO2 + Hydrogen peroxide  (cytosol)
   Genes: WP_011426377.1 or WP_020921988.1

Genes: WP_011425058.1, WP_011425539.1, WP_011425541.1, WP_011425546.1, WP_011426377.1, WP_020921988.1

Subsystem: Nucleotides and nucleic acids